NAD(+) biosynthesis in Brevibacillus panacihumi W25

Class: Cofactor biosynthesis. Proteins placed by automatic annotation (unreviewed entries).

Sub-pathway: iminoaspartate from L-aspartate (dehydrogenase route)
Step 1 of 1: aspartate dehydrogenase (EC 1.4.1.21). Genes: nadX (T458_21465, V6M4Y7)
  L-aspartate + NAD(+) + H2O = oxaloacetate + NH4(+) + NADH + H(+) [RHEA:11788]
  L-aspartate + NADP(+) + H2O = oxaloacetate + NH4(+) + NADPH + H(+) [RHEA:11784]

Sub-pathway: nicotinate D-ribonucleotide from nicotinate
Step 1 of 1: nicotinate phosphoribosyltransferase (EC 6.3.4.21). Genes: T458_12110 (V6M8D8)
  5-phospho-alpha-D-ribose 1-diphosphate + nicotinate + ATP + H2O = nicotinate beta-D-ribonucleotide + ADP + phosphate + diphosphate [RHEA:36163]

Sub-pathway: quinolinate from L-kynurenine
Step 2 of 3: kynureninase (EC 3.7.1.3). Genes: kynU (T458_21230, V6M440), kynU (T458_20570, V6MCZ3)
  3-hydroxy-L-kynurenine + H2O = 3-hydroxyanthranilate + L-alanine + H(+) [RHEA:25143]
  L-kynurenine + H2O = anthranilate + L-alanine + H(+) [RHEA:16813]
Step 3 of 3: 3-hydroxyanthranilate 3,4-dioxygenase (EC 1.13.11.6). Genes: nbaC (T458_07675, V6MCI0)
  3-hydroxyanthranilate + O2 = (2Z,4Z)-2-amino-3-carboxymuconate 6-semialdehyde [RHEA:17953]

Sub-pathway: nicotinate D-ribonucleotide from quinolinate
Step 1 of 1: nicotinate-nucleotide diphosphorylase (carboxylating) (EC 2.4.2.19). Genes: T458_25445 (V6M8Q2)
  nicotinate beta-D-ribonucleotide + CO2 + diphosphate = quinolinate + 5-phospho-alpha-D-ribose 1-diphosphate + 2 H(+) [RHEA:12733]

Sub-pathway: deamido-NAD(+) from nicotinate D-ribonucleotide
Step 1 of 1: nicotinate-nucleotide adenylyltransferase (EC 2.7.7.18). Genes: nadD (T458_10640, V6M9K0)
  nicotinate beta-D-ribonucleotide + ATP + H(+) = deamido-NAD(+) + diphosphate [RHEA:22860]

Sub-pathway: NAD(+) from deamido-NAD(+) (ammonia route)
Step 1 of 1: NAD(+) synthase (EC 6.3.1.5). Genes: nadE (T458_19170, V6M402)
  deamido-NAD(+) + NH4(+) + ATP = AMP + diphosphate + NAD(+) + H(+) [RHEA:21188]
